Pentose phosphate pathway in Methanoculleus taiwanensis

Class: Carbohydrate degradation. Proteins placed by automatic annotation (unreviewed entries).

Sub-pathway: D-ribose 5-phosphate from D-ribulose 5-phosphate (non-oxidative stage)
Step 1 of 1: ribose-5-phosphate isomerase (EC 5.3.1.6). Genes: rpiA (ABH15_12515, A0A498GYP3)
  aldehydo-D-ribose 5-phosphate = D-ribulose 5-phosphate [RHEA:14657]
